KBase model GCF_000093065.1: Lipopolysaccharide Biosynthesis / Recycling
Organism: Candidatus Riesia pediculicola USDA
10 reactions.
The model file names no subsystems; reactions are grouped by the subsystem or pathway that their identifiers have in BiGG, VMH, KEGG or MetaCyc, so a group may be only a fragment of its pathway.

1. LPS heptose kinase I (LPS core synthesis) (rxn08708_c0)
   ATP + heptosyl-heptosyl-kdo2-lipidA -> ADP + 4 H+ + phospho-heptosyl-heptosyl-kdo2-lipidA  (cytosol)

2. heptosyltransferase III (LPS core synthesis) (rxn08712_c0)
   ADP-L-glycero-D-manno-heptose + phospho-heptosyl-heptosyl-kdo2-lipidA -> ADP + heptosyl-phospho-heptosyl-heptosyl-kdo2-lipidA  (cytosol)

3. LPS heptose kinase II (LPS core synthesis) (rxn08709_c0)
   ATP + heptosyl-phospho-heptosyl-heptosyl-kdo2-lipidA -> ADP + H+ + phospho-heptosyl-phospho-heptosyl-heptosyl-kdo2-lipidA  (cytosol)

4. 3-deoxy-D-manno-octulosonic acid transferase III (LPS core biosynthesis) (rxn08954_c0)
   CMP-KDO + phospho-heptosyl-phospho-heptosyl-heptosyl-kdo2-lipidA -> CMP + H+ + kdo-phospho-heptosyl-phospho-heptosyl-heptosyl-kdo2-lipidA  (cytosol)

5. rhamnosyltransferase I (LPS core biosynthesis) (rxn09225_c0)
   4 H+ + dTDP-rhamnose + kdo-phospho-heptosyl-phospho-heptosyl-heptosyl-kdo2-lipidA -> dTDP + inner core oligosaccharide lipid A  (cytosol)

6. glucosyltransferase I (LPS core synthesis) (rxn08618_c0)
   UDP-glucose + inner core oligosaccharide lipid A -> UDP + 4 H+ + glucosyl-inner core oligosaccharide lipid A  (cytosol)

7. galactosyltransferase I (LPS core synthesis) (rxn08583_c0)
   UDP-glucose + glucosyl-inner core oligosaccharide lipid A -> UDP + galactosyl-glucosyl-inner core oligosaccharide lipid A  (cytosol)

8. glucosyltransferase II (LPS core synthesis) (rxn08619_c0)
   UDP-glucose + galactosyl-glucosyl-inner core oligosaccharide lipid A -> UDP + glucosyl-galactosyl-glucosyl-inner core oligosaccharide lipid A  (cytosol)

9. glucosyltransferase III (LPS core synthesis) (rxn08620_c0)
   UDP-glucose + glucosyl-galactosyl-glucosyl-inner core oligosaccharide lipid A -> UDP + glucosyl-glucosyl-galactosyl-glucosyl-inner core oligosaccharide lipid A  (cytosol)

10. heptosyltransferase IV (LPS core synthesis) (rxn08713_c0)
   ADP-L-glycero-D-manno-heptose + glucosyl-glucosyl-galactosyl-glucosyl-inner core oligosaccharide lipid A -> ADP + core oligosaccharide lipid A  (cytosol)